Starch and sucrose metabolism - Halomicronema hongdechloris
KEGG pathway hhg00500
Organism: Halomicronema hongdechloris (Prokaryotes > Bacteria > Cyanobacteriota > Halomicronema)
The steps and any description are KEGG's general ones. This genome's genes are matched to them by orthology.
Only part of this genome's gene assignments is listed here.
Class: Metabolism > Carbohydrate metabolism

## Trehalose biosynthesis, D-glucose-1P => trehalose (module M00565, complete in this genome)
1. D-Glucose 1-phosphate => ADP-glucose. ATP + D-Glucose 1-phosphate <=> Diphosphate + ADP-glucose (R00948, EC 2.7.7.27). Catalysed by glucose-1-phosphate adenylyltransferase: XM38_014150, glgC (XM38_031230).
2. ADP-glucose => Amylose. Reaction R02421.
3. Amylose <=> Starch (R02110, EC 2.4.1.18). Catalysed by 1,4-alpha-glucan branching enzyme: glgB_1 (XM38_013840), glgB_2 (XM38_016670).
4. Starch => Maltodextrin. Reaction R11261.
5. Maltodextrin <=> 1-alpha-D-[(1->4)-alpha-D-Glucosyl](n-1)-alpha-D-glucopyranoside. Reaction R01824.
6. 1-alpha-D-[(1->4)-alpha-D-Glucosyl](n-1)-alpha-D-glucopyranoside => alpha,alpha-Trehalose. 1-alpha-D-[(1->4)-alpha-D-Glucosyl](n-1)-alpha-D-glucopyranoside + H2O <=> alpha,alpha-Trehalose + Maltodextrin (R11256, EC 3.2.1.141). Catalysed by maltooligosyltrehalose trehalohydrolase: XM38_049950.

## Further reactions
* Starch => D-Glucose 1-phosphate. Starch + Orthophosphate <=> Amylose + D-Glucose 1-phosphate (R02111, EC 2.4.1.1). Catalysed by glycogen phosphorylase: glgP_1 (XM38_009590); 4-alpha-glucanotransferase: malQ (XM38_016230).
* D-Glucose 1-phosphate => CDP-glucose. CTP + D-Glucose 1-phosphate <=> Diphosphate + CDP-glucose (R00956, EC 2.7.7.33). Catalysed by glucose-1-phosphate cytidylyltransferase: XM38_030620.
* D-Glucose => D-Glucose 6-phosphate. ATP + D-Glucose <=> ADP + D-Glucose 6-phosphate (R00299, EC 2.7.1.2). Catalysed by glucokinase: glk (XM38_044700); glucokinase: glkA (XM38_007680).
* alpha,alpha-Trehalose => D-Glucose. alpha,alpha-Trehalose + H2O <=> 2 D-Glucose (R00010, EC 3.2.1.28). Catalysed by alpha,alpha-trehalase: treA (XM38_049930).
* D-Glucose 6-phosphate <=> D-Fructose 6-phosphate (R00771, EC 5.3.1.9). Catalysed by glucose-6-phosphate isomerase: pgi (XM38_011370).
* Cellobiose => D-Glucose. Cellobiose + H2O <=> 2 D-Glucose (R00306, EC 3.2.1.21). Catalysed by beta-glucosidase: bglA (XM38_001590), lacG (XM38_029730).
* Cellodextrin => Cellobiose + D-Glucose. Cellodextrin + (n-2) H2O <=> (n-2) D-Glucose + Cellobiose (R02887, EC 3.2.1.21). Catalysed by beta-glucosidase: bglA, lacG.
* Starch <=> Dextrin + Maltose (R02112, EC 3.2.1.1, 3.2.1.133). Catalysed by alpha-amylase: amyS (XM38_044940); cyclomaltodextrinase / maltogenic alpha-amylase / neopullulanase: XM38_014120.
* Maltose => D-Glucose. Maltose + H2O <=> 2 D-Glucose (R00028, EC 3.2.1.20). Catalysed by alpha-glucosidase: XM38_014170.
* Maltose => D-Glucose + Amylose. Amylose + n D-Glucose <=> n Maltose (R05196, EC 2.4.1.25). Catalysed by 4-alpha-glucanotransferase: malQ.
* Cyclomaltodextrin => Maltodextrin. Cyclomaltodextrin + H2O <=> Maltodextrin (R03122, EC 3.2.1.54). Catalysed by cyclomaltodextrinase / maltogenic alpha-amylase / neopullulanase: XM38_014120.
* Maltodextrin => Maltose. Maltodextrin + H2O <=> Maltose (R11262, EC 3.2.1.1, 3.2.1.133). Catalysed by alpha-amylase: amyS; cyclomaltodextrinase / maltogenic alpha-amylase / neopullulanase: XM38_014120.
* Sucrose => D-Glucose + D-Fructose. Sucrose + H2O <=> D-Fructose + D-Glucose (R00801, EC 3.2.1.20). Catalysed by alpha-glucosidase: XM38_014170.
* D-Fructose => D-Fructose 6-phosphate. ATP + D-Fructose <=> ADP + D-Fructose 6-phosphate (R00760, EC 2.7.1.4). Catalysed by fructokinase: rbsK_2 (XM38_031740).
* Sucrose <=> D-Fructose + D-Glucose 1-phosphate. Sucrose + Orthophosphate <=> D-Fructose + D-Glucose 1-phosphate (R00803, EC 2.4.1.7). Catalysed by sucrose phosphorylase: ycjM (XM38_028370).
* beta-D-Glucoside => D-Glucose. beta-D-Glucoside + H2O <=> D-Glucose + ROH (R03527, EC 3.2.1.21). Catalysed by beta-glucosidase: bglA, lacG.

## Modules complete in this genome
* Trehalose biosynthesis, D-glucose-1P => trehalose (M00565)
* Glycogen biosynthesis, glucose-1P => glycogen/starch (M00854)
